A pathway in Canis familiaris.

Interactions:
- PDE4 inhibitors inhibits (PDE4A, PDE4D, PDE4C, PDE4B) (ChEBI CHEBI:68844)
- (PDE4A, PDE4D, PDE4C, PDE4B) catalyses AMP (BRENDA 3.1.4.53; The family of PDE4s (cAMP-specific 3',5'-cyclic phosphodiesterases) hydrolyse cAMP into AMP.; PMID 2160582, 11566027)
- (PDE4A, PDE4D, PDE4C, PDE4B) stimulates (NOS1, NOS3, NOS2) (PMID 20590592, 1378832)
- (NOS1, NOS3, NOS2) is converted to Nitric oxide (BRENDA 1.14.13.39; The family of nitric oxide synthases produce nitric oxide (NO) from L-argine, oxigen and NAPDH [PMID:1722402,PMID:1662386].; PMID 1722402, 1662386)
- (NOS1, NOS3, NOS2) leads to GAPDH (IntAct EBI-10091848)
- Nitric oxide stimulates [NO-signaling]
- Nitric oxide binds sGC (GUCY1A2, GUCY1B2, GUCY1A1, GUCY1B1) (Reactome R-HSA-392154; Soluble guanylyl cyclases (sGC) are activated by nitric oxide (NO) [PMID:9742212].; PMID 9742212)
- sGC (GUCY1A2, GUCY1B2, GUCY1A1, GUCY1B1) + GTP stimulates cGMP (BRENDA 4.6.1.2; sGCs catalyze the conversion of GTP into GMP.; PMID 1352257)
- sGC (GUCY1A2, GUCY1B2, GUCY1A1, GUCY1B1) leads to PRKG1 (Reactome R-HSA-392154; PMID 12814915, 10544210, 10216224)
- cGMP is converted to GMP (catalysed by PDE5A; BRENDA 3.1.4.35; cGMP is converted into GMP through hydrolysis by PDE5 [PMID:7870041].; PMID 7870041, 9714779, 15213306)
- cGMP leads to [Smooth muscle relaxation] (Reactome R-HSA-418457; An increase in cGMP leads to smooth muscle relaxation and therefore relieve the symptoms of erectile disfunction [PMID:2545495,PMID:8813924].; PMID 8813924, 2545495)
- cGMP inhibits PPARGC1A (PMID 16891621)
- cGMP leads to PRKG1 (BRENDA 2.7.11.12; PMID 1653962, 7517198)
- PPARGC1A -> NRF1 [nucleus] (transcription/translation) (WikiPathways WP3331; Transcriptional coactivator; PMID 12525853, 21595933)
- NRF1 [nucleus] -> TFAM [nucleus] (transcription/translation) (WikiPathways WP3331; PMID 8108407)
- TFAM [nucleus] leads to [OXPHOS capacity] [mitochondria] (WikiPathways WP3331)
- [OXPHOS capacity] [mitochondria] leads to [Calcium homeostasis] [mitochondria] (PMID 32366037, 35326440)
- [Calcium homeostasis] [mitochondria] leads to [Neurogenesis]
- [Calcium homeostasis] [mitochondria] leads to [Mitochondrial membrane potential] [mitochondria] (PMID 24161927)
- [Calcium homeostasis] [mitochondria] leads to [OXPHOS capacity] [mitochondria]
- [Neurogenesis] leads to [Synaptic transmission]
- [Synaptic transmission] leads to [Neurogenesis]
- [Mitochondrial membrane potential] [mitochondria] leads to [Calcium homeostasis] [mitochondria]
- PRKG1 + [PI3K cascade] leads to (AKT1, AKT2, AKT3) (Reactome R-HSA-1257604)
- PRKG1 leads to [Neurogenesis] (with [MAPK pathway])
- (AKT1, AKT2, AKT3) leads to PPARGC1A (Reactome R-HSA-04151)
- (AKT1, AKT2, AKT3) leads to [Neurogenesis] (Reactome R-HSA-157118; Negative regulation of neuronal death [GO:1901215]; Regulation of neuron projection development [GO:0010975]; PMID 9356924, 10725240)
- (AKT1, AKT2, AKT3) leads to [Mitochondrial membrane potential] [mitochondria] (Reactome R-HSA-04151; The family of AKT proteins stabalize mitochondrial membrane potential through TCL1A [uniprot:P56279] and TCL1B [unirprot:O95988]. [PMID:10983986,PMID:11839817]; PMID 11839817, 10983986)
- GAPDH stimulates (AKT1, AKT2, AKT3) (IntAct EBI-7982916; GAPDH can bind AKT to limit dephosphorylation, prolonging AKT activity and therefor increase mitochondrial membrane potential stabilization [PMID:23645209].; PMID 23645209)
- Sildenafil inhibits PDE5A (DrugBank DB00203)
- PDE5A stimulates (NOS1, NOS3, NOS2) (PMID 15576651)
- PRKN leads to ZNF746 (IntAct EBI-3862570; PMID 21376232)
- ZNF746 inhibits PPARGC1A (IntAct EBI-3989372; Repressed transcription of PGC-1-alpha (PPARGC1A), thereby playing a role in regulation of neuron death [PMID:21376232]; PMID 21376232)
- Tideglusib inhibits GSK3B (DrugBank DB12129; Glycogen synthase kinase 3beta (GSK3beta) tideglusib (NP031112) has anti-inflammatory and neuroprotective properties [PMID:17522320].; PMID 17522320)
- GSK3B leads to PPARGC1A (PMID 18198341)
- GAPDH inhibitors inhibits GAPDH (ChEBI CHEBI:70817)

Genes and proteins (22): AKT1, TFAM, PRKG1, PRKN, AKT2, ZNF746, NRF1, GUCY1A2, GAPDH, PDE5A, PDE4A, PDE4D, GSK3B, PPARGC1A, PDE4C, NOS1, PDE4B, GUCY1A1, GUCY1B1, AKT3, NOS3, NOS2

Metabolites: cGMP (CHEBI:16356), Nitric oxide (CHEBI:16480), AMP (CHEBI:16027), GTP (CHEBI:37565), GAPDH inhibitors (CHEBI:70817), GMP (CHEBI:17345), Tideglusib (CHEBI:147398), Sildenafil (CHEBI:9139), PDE4 inhibitors (CHEBI:68844)

This is the pathway: Sildenafil treatment
Canis familiaris pathway, WikiPathways WP5294
This pathway was inferred from Homo sapiens pathway WP5294.gpml (WP5294_r140503) with a 91.0% conversion rate.
Classified as: impotence; hypertension; pulmonary hypertension; mitochondrial disease pathway

Pathway depicting the effect of sildenafil treatment. Related treatment options that target components of the same pathway are included. Developed in collaboration with Werner Koopman, Alessandro Prigione, Nael Nadif Kasri, and Peter-Bram 't Hoen.

Linked pathways: Mitochondrial biogenesis; PI3K cascade; Smooth muscle relaxation; NO-signaling; MAPK pathway; Mitochondrial membrane potential; Calcium homeostasis; OXPHOS capacity; Neurogenesis; Synaptic transmission
Diagram labels: Nucleus; Mitochondria
Notes on components:
- [PI3K cascade]: AKT is activated through phosphorylation upon recruitement to the cell membrane
- PDE5A: Inhibition of cGMP degradation by PDE5 increases cGMP availability [PMID:9714779].
- PPARGC1A: Alternative name is PGC1A [uniprot:Q9UBK2]
- GUCY1A1: Also known as GUCY1A3 [uniprot:Q02108].
- GUCY1B1: Also known as GUCY1B3 [uniprot:Q02153].
- NOS3: NOS3 is implicated in vascular smooth muscle relaxation through cGMP [PMID:1378832,PMID:20590592].
References:
- Sporbert A et al. (1999) Phosphorylation of vasodilator-stimulated phosphoprotein: a consequence of nitric oxide- and cGMP-mediated signal transduction in brain capillary endothelial cells and astrocytes. Brain Res Mol Brain Res. PMID 10216224
- Luna-Medina R et al. (2007) NP031112, a thiadiazolidinone compound, prevents inflammation and neurodegeneration under excitotoxic conditions: potential therapeutic role in brain disorders. J Neurosci. PMID 17522320
- Goffart S et al. (2003) Regulation and co-ordination of nuclear gene expression during mitochondrial biogenesis. Exp Physiol. PMID 12525853
- Janssens SP et al. . PMID 1378832
- Laine J et al. (2000) The protooncogene TCL1 is an Akt kinase coactivator. Mol Cell. PMID 10983986
- Cohen MM Jr . PMID 24039187
- Zabel U et al. (1998) Human soluble guanylate cyclase: functional expression and revised isoenzyme family. Biochem J. PMID 9742212
- Borniquel S et al. (2006) Nitric oxide regulates mitochondrial oxidative stress protection via the transcriptional coactivator PGC-1alpha. FASEB J. PMID 16891621
- Kunstle G et al. (2002) Identification of Akt association and oligomerization domains of the Akt kinase coactivator TCL1. Mol Cell Biol. PMID 11839817
- Virbasius JV et al. (1994) Activation of the human mitochondrial transcription factor A gene by nuclear respiratory factors: a potential regulatory link between nuclear and mitochondrial gene expression in organelle biogenesis. Proc Natl Acad Sci U S A. PMID 8108407
- Rivero-Vilches FJ et al. (2003) Differential relaxing responses to particulate or soluble guanylyl cyclase activation on endothelial cells: a mechanism dependent on PKG-I alpha activation by NO/cGMP. Am J Physiol Cell Physiol. PMID 12814915
- Zembowicz A et al. (1991) Nitric oxide and another potent vasodilator are formed from NG-hydroxy-L-arginine by cultured endothelial cells. Proc Natl Acad Sci U S A. PMID 1662386
- Olson BL et al. (2008) SCFCdc4 acts antagonistically to the PGC-1alpha transcriptional coactivator by targeting it for ubiquitin-mediated proteolysis. Genes Dev. PMID 18198341
- Chung HH et al. . PMID 20590592
- Giuili G et al. (1992) Molecular cloning of the cDNAs coding for the two subunits of soluble guanylyl cyclase from human brain. FEBS Lett. PMID 1352257
- Stevic N et al. (2022) Cooling Uncouples Differentially ROS Production from Respiration and Ca2+Homeostasis Dynamic in Brain and Heart Mitochondria. Cells. PMID 35326440
- Loughney K et al. (1998) Isolation and characterization of cDNAs encoding PDE5A, a human cGMP-binding, cGMP-specific 3',5'-cyclic nucleotide phosphodiesterase. Gene. PMID 9714779
- Diaz B et al. (2000) In vivo regulation of cell death by embryonic (pro)insulin and the insulin receptor during early retinal neurogenesis. Development. PMID 10725240
- Scott JD (1991) Cyclic nucleotide-dependent protein kinases. Pharmacol Ther. PMID 1653962
- Boolell M et al. . PMID 8813924
- Shin JH et al. . PMID 21376232
- Schmidt HH et al. (1991) Purification and characterization of a human NO synthase. Biochem Biophys Res Commun. PMID 1722402
- Blount MA et al. (2004) Binding of tritiated sildenafil, tadalafil, or vardenafil to the phosphodiesterase-5 catalytic site displays potency, specificity, heterogeneity, and cGMP stimulation. Mol Pharmacol. PMID 15213306
- Livi GP et al. (1990) Cloning and expression of cDNA for a human low-Km, rolipram-sensitive cyclic AMP phosphodiesterase. Mol Cell Biol. PMID 2160582
- Owada Y et al. (1997) Expression of mRNA for Akt, serine-threonine protein kinase, in the brain during development and its transient enhancement following axotomy of hypoglossal nerve. J Mol Neurosci. PMID 9356924
- Hartell NA (1994) cGMP acts within cerebellar Purkinje cells toproduce long term depression via mechanisms involving PKC and PKG. Neuroreport. PMID 7517198
- Galera-Monge T et al. . PMID 32366037
- Furchgott RF et al. (1989) Endothelium-derived relaxing and contracting factors. FASEB J. PMID 2545495
- Takimoto E et al. (2005) cGMP catabolism by phosphodiesterase 5A regulates cardiac adrenergic stimulation by NOS3-dependent mechanism. Circ Res. PMID 15576651
- Bird MJ et al. (2014) Modelling biochemical features of mitochondrial neuropathology. Biochim Biophys Acta. PMID 24161927
- Boolell M et al. (1996) Sildenafil: an orally active type 5 cyclic GMP-specific phosphodiesteraseinhibitor for the treatment of penile erectile dysfunction. Int J Impot Res. PMID 8858389
- Zhan X et al. (1999) Immunohistochemical evidence for the NO cGMP signaling pathway in respiratory ciliated epithelia of rat. J Histochem Cytochem. PMID 10544210
- Lario PI et al. (2001) Purification and characterization of the human PDE4A catalytic domain (PDE4A330-723) expressed in Sf9 cells. Arch Biochem Biophys. PMID 11566027
- Taherzadeh-Fard E et al. (2011) PGC-1alpha downstream transcription factors NRF-1 and TFAM are genetic modifiers of Huntington disease. Mol Neurodegener. PMID 21595933
- Beltman J et al. . PMID 7870041
- Jacquin MA et al. (2013) GAPDH binds to active Akt, leading to Bcl-xL increase and escape from caspase-independent cell death. Cell Death Differ. PMID 23645209